Type II secretion/Type IV pili in cyanobacterium endosymbiont of Rhopalodia gibberula

Genome GCF_003574135.1 (Cyanobacteriota); 1 of 27 orthologous groups present.

- PilF, Type IV pilus assembly pilotin PilF, contains TPR repeats (COG3063): RGRSB_RS05735 (WP_119260221.1, 363 aa)
Not found in this genome: EpsS (COG6003), FimT (COG4970), GspC (COG3031), GspD (COG1450), GspE (COG2804), GspF (COG1459), GspL (COG4972), GspM (COG3166), GspN (COG6001), GspO (COG1989), GspO (COG2165), GspS (COG6002), ComE (COG4796), PulJ (COG4795), PilO (COG3167), FimV (COG3170), PilA (COG4969), PilE (COG4968), PilJ (COG6004), PilT (COG2805), PilV (COG4967), PilW (COG4966), PilX (COG4726), PilY1 (COG3419), PilX2 (COG6006), PilY2 (COG6005)
